# Enzyme classification (part 2 of 3)

Organism: Helianthus annuus
Source: MapMan bin assignment (PLAZA 5.0)

Enzyme classification > EC_2 transferases, continued:
HanXRQChr14g0447251, HanXRQChr05g0145261, HanXRQChr16g0502361, HanXRQChr15g0476181, HanXRQChr01g0031001, HanXRQChr04g0096681, HanXRQChr09g0258131, HanXRQChr17g0546621, HanXRQChr17g0569111, HanXRQChr07g0202141, HanXRQChr11g0334061, HanXRQChr14g0434101, HanXRQChr04g0097151, HanXRQChr07g0195681, HanXRQChr07g0200061, HanXRQChr10g0299061, HanXRQChr07g0191011, HanXRQChr11g0322661, HanXRQChr07g0194381, HanXRQChr06g0170411, HanXRQChr07g0203861, HanXRQChr12g0385501, HanXRQChr01g0021301, HanXRQChr14g0434151, HanXRQChr01g0028061,
HanXRQChr09g0252011, HanXRQChr14g0433991, HanXRQChr17g0540581, HanXRQChr01g0021051, HanXRQChr03g0087261, HanXRQChr14g0458661, HanXRQChr09g0240931, HanXRQChr12g0357161, HanXRQChr17g0563831, HanXRQChr13g0410351, HanXRQChr03g0065271, HanXRQChr02g0052191, HanXRQChr16g0513101, HanXRQChr09g0242161, HanXRQChr05g0148531, HanXRQChr07g0191621, HanXRQChr14g0438991, HanXRQChr09g0240891, HanXRQChr03g0067721, HanXRQChr10g0279861, HanXRQChr11g0352811, HanXRQChr09g0242111, HanXRQChr03g0063281, HanXRQChr17g0567701, HanXRQChr16g0512371,
HanXRQChr10g0278851, HanXRQChr03g0081091, HanXRQChr16g0525991, HanXRQChr11g0332391, HanXRQChr14g0437691, HanXRQChr04g0101051, HanXRQChr02g0048331, HanXRQChr09g0239161, HanXRQChr01g0016131, HanXRQChr12g0364221, HanXRQChr01g0022081, HanXRQChr10g0317461, HanXRQChr15g0479451, HanXRQChr02g0055491, HanXRQChr16g0502751, HanXRQChr04g0119931, HanXRQChr11g0339191, HanXRQChr08g0219291, HanXRQChr07g0204181, HanXRQChr10g0316551, HanXRQChr10g0306151, HanXRQChr03g0091801, HanXRQChr10g0318491, HanXRQChr16g0526571, HanXRQChr04g0097141,
HanXRQChr07g0194391, HanXRQChr13g0419401, HanXRQChr11g0350331, HanXRQChr14g0431081, HanXRQChr01g0008961, HanXRQChr17g0547871, HanXRQChr10g0316491, HanXRQChr14g0433931, HanXRQChr10g0303671, HanXRQChr01g0020491, HanXRQChr17g0563861, HanXRQChr12g0369711, HanXRQChr17g0545531, HanXRQChr01g0027541, HanXRQChr09g0243561, HanXRQChr14g0457001, HanXRQChr11g0323601, HanXRQChr11g0333571, HanXRQChr11g0353841, HanXRQChr13g0400411, HanXRQChr04g0098191, HanXRQChr05g0148291, HanXRQChr11g0323661, HanXRQChr10g0297031, HanXRQChr03g0063081,
HanXRQChr04g0096971, HanXRQChr13g0412431, HanXRQChr12g0370981, HanXRQChr05g0143191, HanXRQChr08g0224761, HanXRQChr07g0201121, HanXRQChr10g0311381, HanXRQChr10g0307721, HanXRQChr03g0061301, HanXRQChr10g0295031, HanXRQChr13g0412621, HanXRQChr13g0410291, HanXRQChr16g0527811, HanXRQChr14g0436481, HanXRQChr08g0221381, HanXRQChr14g0431071, HanXRQChr04g0120911, HanXRQChr13g0409581, HanXRQChr06g0177241, HanXRQChr09g0240391, HanXRQChr09g0237771, HanXRQChr10g0279781, HanXRQChr12g0374821, HanXRQChr11g0331311, HanXRQChr09g0249871,
HanXRQChr15g0496181, HanXRQChr13g0400391, HanXRQChr07g0188791, HanXRQChr11g0322291, HanXRQChr03g0091951, HanXRQChr05g0153501, HanXRQChr15g0475851, HanXRQChr12g0359051, HanXRQChr05g0149281, HanXRQChr13g0391361, HanXRQChr09g0246291, HanXRQChr11g0325071, HanXRQChr10g0311391, HanXRQChr16g0508611, HanXRQChr10g0282721, HanXRQChr01g0008951, HanXRQChr03g0081501, HanXRQChr17g0562001, HanXRQChr08g0219301, HanXRQChr05g0132511, HanXRQChr11g0351891, HanXRQChr09g0269501, HanXRQChr08g0228051, HanXRQChr09g0244141, HanXRQChr11g0331271,
HanXRQChr09g0242181, HanXRQChr15g0496361, HanXRQChr12g0377931, HanXRQChr16g0526321, HanXRQChr04g0119351, HanXRQChr10g0299161, HanXRQChr13g0400381, HanXRQChr01g0001391, HanXRQChr12g0354291, HanXRQChr13g0423301, HanXRQChr14g0434071, HanXRQChr14g0435401, HanXRQChr04g0104031, HanXRQChr12g0362821, HanXRQChr17g0565101, HanXRQChr04g0098201, HanXRQChr03g0079501, HanXRQChr09g0249861, HanXRQChr11g0349041, HanXRQChr04g0105311, HanXRQChr05g0161401, HanXRQChr06g0184761, HanXRQChr07g0203711, HanXRQChr09g0242191, HanXRQChr11g0353541,
HanXRQChr09g0277511, HanXRQChr03g0091881, HanXRQChr03g0076181, HanXRQChr09g0261171, HanXRQChr11g0332061, HanXRQChr14g0437671, HanXRQChr07g0198651, HanXRQChr11g0332871, HanXRQChr10g0303681, HanXRQChr12g0377851, HanXRQChr17g0541761, HanXRQChr17g0551741, HanXRQChr12g0362831, HanXRQChr11g0349171, HanXRQChr15g0492021, HanXRQChr03g0079011, HanXRQChr08g0231161, HanXRQChr17g0555551, HanXRQChr03g0081521, HanXRQChr15g0490731, HanXRQChr17g0557301, HanXRQChr03g0079521, HanXRQChr12g0373811, HanXRQChr16g0497751, HanXRQChr13g0417921,
HanXRQChr14g0436081, HanXRQChr14g0451671, HanXRQChr12g0362771, HanXRQChr00c0211g0572591, HanXRQChr11g0334031, HanXRQChr15g0473371, HanXRQChr12g0363501, HanXRQChr12g0366481, HanXRQChr17g0561971, HanXRQChr14g0437041, HanXRQChr03g0074601, HanXRQChr11g0353371, HanXRQChr01g0030121, HanXRQChr16g0526691, HanXRQChr16g0502741, HanXRQChr03g0089761, HanXRQChr15g0487591, HanXRQChr13g0412871, HanXRQChr05g0142231, HanXRQChr06g0175141, HanXRQChr10g0286881, HanXRQChr05g0158211, HanXRQChr13g0412521, HanXRQChr15g0480511, HanXRQChr16g0526841,
HanXRQChr14g0439881, HanXRQChr09g0246411, HanXRQChr13g0400601, HanXRQChr11g0347401, HanXRQChr16g0510311, HanXRQChr16g0522861, HanXRQChr02g0041971, HanXRQChr14g0448921, HanXRQChr07g0201991, HanXRQChr17g0558351, HanXRQChr17g0562481, HanXRQChr08g0227721, HanXRQChr02g0031791, HanXRQChr01g0001431, HanXRQChr09g0243131, HanXRQChr13g0391381, HanXRQChr09g0249901, HanXRQChr06g0167671, HanXRQChr16g0497731, HanXRQChr16g0502731, HanXRQChr14g0447121, HanXRQChr11g0353411, HanXRQChr13g0397951, HanXRQChr07g0190241, HanXRQChr17g0546791,
HanXRQChr11g0325021, HanXRQChr04g0119251, HanXRQChr04g0096901, HanXRQChr13g0412641, HanXRQChr01g0019251, HanXRQChr16g0526811, HanXRQChr02g0041721, HanXRQChr14g0458281, HanXRQChr10g0299101, HanXRQChr03g0069661, HanXRQChr14g0434551, HanXRQChr11g0337971, HanXRQChr14g0434011, HanXRQChr14g0462611, HanXRQChr11g0353321, HanXRQChr02g0057341, HanXRQChr07g0203911, HanXRQChr12g0370621, HanXRQChr11g0350291, HanXRQChr11g0333911, HanXRQChr03g0089971, HanXRQChr09g0241391, HanXRQChr13g0419411, HanXRQChr13g0387341, HanXRQChr01g0001351,
HanXRQChr09g0267331, HanXRQChr16g0522451, HanXRQChr13g0406081, HanXRQChr05g0163071, HanXRQChr09g0257661, HanXRQChr05g0152641, HanXRQChr05g0131351, HanXRQChr16g0512361, HanXRQChr14g0441681, HanXRQChr13g0389111, HanXRQChr11g0340331, HanXRQChr17g0542521, HanXRQChr17g0546631, HanXRQChr03g0081681, HanXRQChr01g0021261, HanXRQChr09g0245071, HanXRQChr12g0376681, HanXRQChr03g0084631, HanXRQChr12g0377871, HanXRQChr04g0123271, HanXRQChr04g0101611, HanXRQChr14g0433771, HanXRQChr09g0270451, HanXRQChr05g0135441, HanXRQChr11g0349561,
HanXRQChr09g0243411, HanXRQChr17g0548201, HanXRQChr10g0292411, HanXRQChr08g0228621, HanXRQChr01g0030301, HanXRQChr11g0348571, HanXRQChr14g0454401, HanXRQChr06g0171981, HanXRQChr03g0078221, HanXRQChr13g0418231, HanXRQChr08g0219801, HanXRQChr11g0337071, HanXRQChr14g0433961, HanXRQChr15g0475521, HanXRQChr10g0303691, HanXRQChr04g0098411, HanXRQChr17g0541551, HanXRQChr07g0188801, HanXRQChr01g0031011, HanXRQChr11g0330681, HanXRQChr16g0526671, HanXRQChr04g0098321, HanXRQChr10g0297301, HanXRQChr04g0103441, HanXRQChr17g0565121,
HanXRQChr03g0069781, HanXRQChr17g0548981, HanXRQChr14g0458071, HanXRQChr01g0030141, HanXRQChr13g0409381, HanXRQChr13g0396791, HanXRQChr09g0252001, HanXRQChr11g0322331, HanXRQChr11g0352791, HanXRQChr06g0182711, HanXRQChr06g0176421, HanXRQChr01g0002601, HanXRQChr12g0362531, HanXRQChr05g0158331, HanXRQChr15g0483391, HanXRQChr17g0551721, HanXRQChr04g0119111, HanXRQChr14g0438081, HanXRQChr11g0353341, HanXRQChr05g0145501, HanXRQChr03g0071551, HanXRQChr04g0097081, HanXRQChr07g0195421, HanXRQChr03g0078581, HanXRQChr08g0224801,
HanXRQChr10g0278151, HanXRQChr00c0734g0577021, HanXRQChr08g0212451, HanXRQChr16g0499131, HanXRQChr05g0148251, HanXRQChr03g0063091, HanXRQChr07g0205351, HanXRQChr06g0177201, HanXRQChr17g0543501, HanXRQChr02g0047831, HanXRQChr03g0078881, HanXRQChr11g0337961, HanXRQChr05g0137781, HanXRQChr15g0495821, HanXRQChr17g0535771, HanXRQChr09g0257101, HanXRQChr07g0193561, HanXRQChr11g0348121, HanXRQChr11g0325041, HanXRQChr03g0084721, HanXRQChr14g0454721, HanXRQChr14g0444261, HanXRQChr14g0434171, HanXRQChr09g0240631, HanXRQChr00c0540g0575631,
HanXRQChr13g0386931, HanXRQChr02g0034631, HanXRQChr11g0352911, HanXRQChr04g0097001, HanXRQChr14g0436341, HanXRQChr02g0037591, HanXRQChr12g0373821, HanXRQChr01g0004081, HanXRQChr11g0350641, HanXRQChr14g0439381, HanXRQChr12g0364931, HanXRQChr02g0050901, HanXRQChr14g0458081, HanXRQChr04g0118511, HanXRQChr03g0091831, HanXRQChr14g0458641, HanXRQChr15g0488791, HanXRQChr04g0103901, HanXRQChr00c0871g0577711, HanXRQChr11g0351811, HanXRQChr11g0345541, HanXRQChr13g0414061, HanXRQChr09g0239141, HanXRQChr14g0439681, HanXRQChr05g0158281,
HanXRQChr07g0203021, HanXRQChr13g0418671, HanXRQChr14g0435631, HanXRQChr13g0410541, HanXRQChr03g0075591, HanXRQChr11g0347841, HanXRQChr11g0333251, HanXRQChr16g0510121, HanXRQChr11g0345991, HanXRQChr00c0261g0572811, HanXRQChr17g0566121, HanXRQChr00c0016g0571081, HanXRQChr14g0434061, HanXRQChr06g0171251, HanXRQChr05g0140061, HanXRQChr12g0375621, HanXRQChr02g0055951, HanXRQChr17g0546591, HanXRQChr03g0069731, HanXRQChr17g0554261, HanXRQChr16g0527841, HanXRQChr17g0551871, HanXRQChr14g0448931, HanXRQChr03g0061281, HanXRQChr09g0249791,
HanXRQChr15g0495811, HanXRQChr15g0466371, HanXRQChr11g0325421, HanXRQChr07g0193441, HanXRQChr12g0357711, HanXRQChr13g0392141, HanXRQChr12g0359811, HanXRQChr14g0447131, HanXRQChr13g0422091, HanXRQChr09g0242561, HanXRQChr01g0021281, HanXRQChr13g0417731, HanXRQChr10g0307171, HanXRQChr14g0442241, HanXRQChr05g0132501, HanXRQChr04g0126681, HanXRQChr01g0030331, HanXRQChr16g0526561, HanXRQChr05g0140361, HanXRQChr17g0565161, HanXRQChr01g0009001, HanXRQChr16g0527881, HanXRQChr04g0110531, HanXRQChr12g0380681, HanXRQChr05g0163041,
HanXRQChr17g0551891, HanXRQChr12g0370951, HanXRQChr16g0522481, HanXRQChr08g0211461, HanXRQChr03g0078991, HanXRQChr05g0131491, HanXRQChr15g0491001, HanXRQChr11g0352031, HanXRQChr15g0495461, HanXRQChr05g0161521, HanXRQChr17g0557181, HanXRQChr14g0433761, HanXRQChr12g0382471, HanXRQChr01g0014031, HanXRQChr15g0477491, HanXRQChr16g0524001, HanXRQChr06g0182691, HanXRQChr11g0320091, HanXRQChr15g0464771, HanXRQChr03g0063101, HanXRQChr11g0347381, HanXRQChr17g0567851, HanXRQChr04g0119271, HanXRQChr03g0084551, HanXRQChr10g0291011,
HanXRQChr11g0347851, HanXRQChr10g0290941, HanXRQChr15g0488551, HanXRQChr03g0069751, HanXRQChr01g0006801, HanXRQChr17g0542531, HanXRQChr14g0436041, HanXRQChr03g0068051, HanXRQChr03g0075381, HanXRQChr09g0244851, HanXRQChr08g0212351, HanXRQChr10g0293891, HanXRQChr12g0359041, HanXRQChr02g0054201, HanXRQChr11g0333141, HanXRQChr03g0087851, HanXRQChr11g0333241, HanXRQChr09g0243871, HanXRQChr05g0161471, HanXRQChr11g0352461, HanXRQChr06g0165311, HanXRQChr10g0278871, HanXRQChr03g0084581, HanXRQChr10g0317381, HanXRQChr15g0479491,
HanXRQChr10g0303401, HanXRQChr11g0347431, HanXRQChr14g0457121, HanXRQChr10g0279821, HanXRQChr15g0490991, HanXRQChr09g0243551, HanXRQChr17g0564441, HanXRQChr14g0437021, HanXRQChr14g0434181, HanXRQChr12g0358451, HanXRQChr03g0066741, HanXRQChr02g0035011, HanXRQChr14g0439001, HanXRQChr07g0188211, HanXRQChr05g0130721, HanXRQChr10g0307731, HanXRQChr04g0122761, HanXRQChr11g0348621, HanXRQChr03g0075801, HanXRQChr03g0091921, HanXRQChr01g0009061, HanXRQChr14g0433911, HanXRQChr09g0245311, HanXRQChr09g0249881, HanXRQChr11g0352701,
HanXRQChr14g0433971, HanXRQChr11g0353281, HanXRQChr13g0418931, HanXRQChr17g0559111, HanXRQChr11g0352901, HanXRQChr15g0488961, HanXRQChr12g0368031, HanXRQChr08g0223491, HanXRQChr02g0049991, HanXRQChr06g0175651, HanXRQChr15g0492941, HanXRQChr17g0551731, HanXRQChr07g0202301, HanXRQChr12g0367301, HanXRQChr05g0158321, HanXRQChr01g0028561, HanXRQChr17g0570201, HanXRQChr13g0409741, HanXRQChr17g0566381, HanXRQChr14g0457791, HanXRQChr10g0315401, HanXRQChr09g0245321, HanXRQChr11g0338501, HanXRQChr16g0527741, HanXRQChr11g0341221,
HanXRQChr17g0561261, HanXRQChr03g0091811, HanXRQChr05g0152681, HanXRQChr13g0392211, HanXRQChr11g0331261, HanXRQChr14g0457031, HanXRQChr14g0458521, HanXRQChr02g0049551, HanXRQChr09g0266421, HanXRQChr10g0301791, HanXRQChr07g0201941, HanXRQChr17g0562021, HanXRQChr12g0379961, HanXRQChr09g0269601, HanXRQChr05g0158431, HanXRQChr08g0213521, HanXRQChr14g0458131, HanXRQChr11g0333411, HanXRQChr07g0203961, HanXRQChr14g0458221, HanXRQChr13g0391351, HanXRQChr14g0444321, HanXRQChr00c0211g0572611, HanXRQChr04g0107341, HanXRQChr04g0104011,
HanXRQChr13g0404731, HanXRQChr09g0260741, HanXRQChr17g0546641, HanXRQChr01g0001421, HanXRQChr17g0545051, HanXRQChr10g0311081, HanXRQChr16g0532981, HanXRQChr09g0246281, HanXRQChr16g0526421, HanXRQChr00c0211g0572601, HanXRQChr14g0434121, HanXRQChr14g0435941, HanXRQChr15g0479581, HanXRQChr13g0412311, HanXRQChr11g0353381, HanXRQChr15g0488811, HanXRQChr16g0530681, HanXRQChr06g0165341, HanXRQChr17g0546611, HanXRQChr05g0157181, HanXRQChr02g0050521, HanXRQChr10g0307641, HanXRQChr08g0224531, HanXRQChr16g0522851, HanXRQChr17g0546091,
HanXRQChr07g0190101, HanXRQChr09g0272031, HanXRQChr09g0240881, HanXRQChr03g0079581, HanXRQChr02g0049181, HanXRQChr13g0422121, HanXRQChr11g0345441, HanXRQChr15g0496161, HanXRQChr17g0555931, HanXRQChr04g0111821, HanXRQChr08g0221031, HanXRQChr10g0299131, HanXRQChr04g0101951, HanXRQChr01g0004361, HanXRQChr04g0103431, HanXRQChr11g0353201, HanXRQChr17g0537161, HanXRQChr08g0237561, HanXRQChr17g0565221, HanXRQChr03g0069151, HanXRQChr08g0232191, HanXRQChr09g0245581, HanXRQChr11g0349671, HanXRQChr13g0413211, HanXRQChr04g0121241,
HanXRQChr14g0457871, HanXRQChr06g0179491, HanXRQChr11g0347771, HanXRQChr13g0421471, HanXRQChr13g0412721, HanXRQChr11g0325411, HanXRQChr14g0434191, HanXRQChr13g0404631, HanXRQChr07g0190301, HanXRQChr09g0238971, HanXRQChr06g0167281, HanXRQChr17g0555501, HanXRQChr14g0434131, HanXRQChr08g0221471, HanXRQChr10g0294001, HanXRQChr14g0444331, HanXRQChr04g0097021, HanXRQChr13g0421481, HanXRQChr14g0461731, HanXRQChr10g0318531, HanXRQChr13g0412491, HanXRQChr06g0178851, HanXRQChr04g0107931, HanXRQChr10g0299221, HanXRQChr11g0352471,
HanXRQChr13g0418721, HanXRQChr09g0238951, HanXRQChr13g0412461, HanXRQChr12g0382091, HanXRQChr05g0153491, HanXRQChr14g0457821, HanXRQChr15g0464021, HanXRQChr14g0439591, HanXRQChr03g0067751, HanXRQChr16g0527341, HanXRQChr05g0147521, HanXRQChr04g0098791, HanXRQChr10g0279141, HanXRQChr17g0561301, HanXRQChr09g0238931, HanXRQChr09g0267251, HanXRQChr14g0460241, HanXRQChr11g0331291, HanXRQChr05g0147171, HanXRQChr12g0364001, HanXRQChr13g0404741, HanXRQChr14g0458961, HanXRQChr10g0286161, HanXRQChr04g0096941, HanXRQChr15g0493121,
HanXRQChr12g0371411, HanXRQChr14g0447661, HanXRQChr07g0201971, HanXRQChr16g0499361, HanXRQChr16g0526391, HanXRQChr12g0353991, HanXRQChr05g0134681, HanXRQChr13g0423121, HanXRQChr03g0069791, HanXRQChr03g0063121, HanXRQChr01g0026161, HanXRQChr17g0546321, HanXRQChr13g0406071, HanXRQChr02g0047041, HanXRQChr03g0087091, HanXRQChr17g0548311, HanXRQChr16g0527351, HanXRQChr10g0300301, HanXRQChr17g0568231, HanXRQChr03g0062961, HanXRQChr16g0499371, HanXRQChr16g0501891, HanXRQChr14g0437851, HanXRQChr05g0157491, HanXRQChr11g0322571,
HanXRQChr08g0207981, HanXRQChr13g0404701, HanXRQChr09g0240541, HanXRQChr13g0414041, HanXRQChr14g0456111, HanXRQChr15g0482621, HanXRQChr11g0348591, HanXRQChr05g0136591, HanXRQChr03g0089531, HanXRQChr05g0135451, HanXRQChr11g0350991, HanXRQChr17g0560421, HanXRQChr10g0295081, HanXRQChr13g0400631, HanXRQChr10g0277921, HanXRQChr01g0021521, HanXRQChr11g0352251, HanXRQChr01g0001361, HanXRQChr04g0118501, HanXRQChr12g0364851, HanXRQChr11g0332441, HanXRQChr17g0563651, HanXRQChr14g0433691, HanXRQChr10g0294771, HanXRQChr17g0555671,
HanXRQChr11g0320601, HanXRQChr04g0098781, HanXRQChr16g0499141, HanXRQChr06g0174001, HanXRQChr07g0204161, HanXRQChr16g0511671, HanXRQChr15g0482181, HanXRQChr14g0443311, HanXRQChr10g0278861, HanXRQChr15g0482491, HanXRQChr11g0353131, HanXRQChr08g0219101, HanXRQChr13g0418701, HanXRQChr04g0097531, HanXRQChr10g0285861, HanXRQChr16g0499521, HanXRQChr13g0418691, HanXRQChr09g0270571, HanXRQChr05g0142151, HanXRQChr10g0297011, HanXRQChr01g0010231, HanXRQChr10g0279301, HanXRQChr09g0239121, HanXRQChr05g0137181, HanXRQChr13g0412611,
HanXRQChr10g0292101, HanXRQChr01g0028071, HanXRQChr04g0097571, HanXRQChr08g0214981, HanXRQChr02g0039641, HanXRQChr10g0304021, HanXRQChr08g0211041, HanXRQChr03g0081081, HanXRQChr16g0499121, HanXRQChr09g0242631, HanXRQChr08g0218131, HanXRQChr00c1196g0578771, HanXRQChr16g0524631, HanXRQChr11g0352531, HanXRQChr11g0352751, HanXRQChr05g0137891, HanXRQChr02g0055051, HanXRQChr10g0300761, HanXRQChr11g0333301, HanXRQChr14g0458541, HanXRQChr11g0352731, HanXRQChr11g0333541, HanXRQChr03g0091871, HanXRQChr09g0240871, HanXRQChr01g0030481,
HanXRQChr03g0066751, HanXRQChr07g0193601, HanXRQChr15g0467751, HanXRQChr11g0327191, HanXRQChr11g0338511, HanXRQChr16g0522491, HanXRQChr08g0219871, HanXRQChr10g0317341, HanXRQChr12g0369441, HanXRQChr13g0411691, HanXRQChr17g0542361, HanXRQChr16g0527911, HanXRQChr14g0434691, HanXRQChr11g0335301, HanXRQChr17g0546111, HanXRQChr05g0158271, HanXRQChr11g0322681, HanXRQChr14g0434021, HanXRQChr10g0311041, HanXRQChr17g0567811, HanXRQChr06g0173521, HanXRQChr11g0347911, HanXRQChr05g0154711, HanXRQChr04g0096931, HanXRQChr07g0193591,
HanXRQChr03g0078971, HanXRQChr03g0087711, HanXRQChr15g0489131, HanXRQChr10g0279311, HanXRQChr16g0527891, HanXRQChr02g0050491, HanXRQChr03g0082751, HanXRQChr15g0470341, HanXRQChr14g0447181, HanXRQChr02g0033251, HanXRQChr13g0415301, HanXRQChr13g0412471, HanXRQChr13g0409561, HanXRQChr09g0258671, HanXRQChr13g0400431, HanXRQChr03g0090611, HanXRQChr14g0434471, HanXRQChr11g0352891, HanXRQChr14g0434561, HanXRQChr14g0435761, HanXRQChr05g0137211, HanXRQChr11g0323611, HanXRQChr05g0149591, HanXRQChr17g0558721, HanXRQChr11g0352801,
HanXRQChr04g0111991, HanXRQChr12g0368211, HanXRQChr12g0370911, HanXRQChr14g0434031, HanXRQChr11g0352571, HanXRQChr01g0010111, HanXRQChr14g0433161, HanXRQChr13g0419371, HanXRQChr16g0513091, HanXRQChr10g0311361, HanXRQChr16g0526611, HanXRQChr14g0434651, HanXRQChr03g0065151, HanXRQChr04g0119451, HanXRQChr16g0502951, HanXRQChr12g0367931, HanXRQChr08g0232761, HanXRQChr04g0103491, HanXRQChr04g0123351, HanXRQChr16g0530691, HanXRQChr16g0522841, HanXRQChr15g0476551, HanXRQChr15g0495801, HanXRQChr09g0246141, HanXRQChr17g0542281,
HanXRQChr04g0094661, HanXRQChr07g0197801, HanXRQChr12g0364871, HanXRQChr15g0493971, HanXRQChr03g0084791, HanXRQChr01g0003671, HanXRQChr15g0491551, HanXRQChr16g0508601, HanXRQChr07g0196991, HanXRQChr10g0293821, HanXRQChr15g0479351, HanXRQChr08g0232201, HanXRQChr11g0353531, HanXRQChr12g0380351, HanXRQChr05g0140071, HanXRQChr12g0377861, HanXRQChr15g0476151, HanXRQChr09g0243281, HanXRQChr17g0545521, HanXRQChr09g0248831, HanXRQChr12g0382811, HanXRQChr11g0350931, HanXRQChr16g0526431, HanXRQChr11g0352781, HanXRQChr10g0301081,
HanXRQChr13g0395581, HanXRQChr15g0496341, HanXRQChr09g0261181, HanXRQChr05g0140701, HanXRQChr13g0394861, HanXRQChr11g0333271, HanXRQChr09g0242701, HanXRQChr15g0488801, HanXRQChr11g0351471, HanXRQChr13g0386851, HanXRQChr07g0186231, HanXRQChr02g0050511, HanXRQChr04g0096951, HanXRQChr11g0350661, HanXRQChr01g0013671, HanXRQChr11g0338031, HanXRQChr06g0182701, HanXRQChr14g0433921, HanXRQChr09g0245501, HanXRQChr05g0161481, HanXRQChr04g0098421, HanXRQChr17g0561491, HanXRQChr09g0243851, HanXRQChr10g0279741, HanXRQChr13g0412451,
HanXRQChr09g0249841, HanXRQChr01g0021061, HanXRQChr17g0567361, HanXRQChr02g0055501, HanXRQChr03g0082651, HanXRQChr16g0516091, HanXRQChr13g0387631, HanXRQChr05g0163081, HanXRQChr03g0084771, HanXRQChr14g0434141, HanXRQChr04g0100171, HanXRQChr16g0526311, HanXRQChr15g0483121, HanXRQChr11g0353291, HanXRQChr03g0069761, HanXRQChr06g0165381, HanXRQChr11g0353331, HanXRQChr13g0412821, HanXRQChr16g0502721, HanXRQChr11g0353831, HanXRQChr13g0402261, HanXRQChr10g0296981, HanXRQChr16g0526681, HanXRQChr05g0143231, HanXRQChr10g0279621,
HanXRQChr14g0436671, HanXRQChr03g0078961, HanXRQChr03g0081541, HanXRQChr13g0412651, HanXRQChr12g0375911, HanXRQChr11g0347861, HanXRQChr11g0332651, HanXRQChr11g0325521, HanXRQChr02g0037171, HanXRQChr05g0153211, HanXRQChr17g0537361, HanXRQChr01g0005971, HanXRQChr11g0351011, HanXRQChr12g0358101, HanXRQChr03g0081671, HanXRQChr11g0345491, HanXRQChr09g0249591, HanXRQChr17g0570691, HanXRQChr08g0211471, HanXRQChr09g0241681, HanXRQChr06g0175711, HanXRQChr00c0377g0574261, HanXRQChr11g0348941, HanXRQChr17g0559961, HanXRQChr14g0435901,
HanXRQChr06g0176701, HanXRQChr12g0363121, HanXRQChr14g0458971, HanXRQChr10g0303651, HanXRQChr17g0536541, HanXRQChr14g0457161, HanXRQChr10g0307691, HanXRQChr14g0432201, HanXRQChr03g0084831, HanXRQChr13g0404761, HanXRQChr11g0352871, HanXRQChr14g0458161, HanXRQChr03g0081531, HanXRQChr11g0349691, HanXRQChr11g0332641, HanXRQChr06g0168701, HanXRQChr08g0224821, HanXRQChr11g0347721, HanXRQChr16g0502941, HanXRQChr06g0167781, HanXRQChr04g0097121, HanXRQChr09g0240641, HanXRQChr15g0475731, HanXRQChr02g0059951, HanXRQChr11g0352821,
HanXRQChr06g0165271, HanXRQChr01g0030341, HanXRQChr01g0028101, HanXRQChr14g0435601, HanXRQChr06g0165301, HanXRQChr15g0471731, HanXRQChr14g0436721, HanXRQChr16g0499351, HanXRQChr11g0329081, HanXRQChr11g0332031, HanXRQChr13g0417911, HanXRQChr15g0488831, HanXRQChr11g0352721, HanXRQChr11g0331281, HanXRQChr04g0116891, HanXRQChr09g0261421, HanXRQChr06g0170381, HanXRQChr13g0409401, HanXRQChr14g0428681, HanXRQChr05g0162111, HanXRQChr04g0120721, HanXRQChr14g0434161, HanXRQChr15g0488841, HanXRQChr01g0016531, HanXRQChr04g0120901,
HanXRQChr05g0152311, HanXRQChr16g0499111, HanXRQChr17g0558681, HanXRQChr13g0409421, HanXRQChr14g0434111, HanXRQChr01g0022101, HanXRQChr13g0419421, HanXRQChr17g0563661, HanXRQChr15g0492721, HanXRQChr11g0337081, HanXRQChr02g0043091, HanXRQChr11g0350311, HanXRQChr12g0382391, HanXRQChr11g0322671, HanXRQChr11g0329521, HanXRQChr15g0483501, HanXRQChr15g0476631, HanXRQChr10g0312151, HanXRQChr12g0383131, HanXRQChr14g0458601, HanXRQChr04g0116861, HanXRQChr06g0170191, HanXRQChr04g0116871, HanXRQChr11g0351021, HanXRQChr14g0428691,
HanXRQChr06g0167251, HanXRQChr10g0315021, HanXRQChr01g0001371, HanXRQChr14g0449031, HanXRQChr05g0146781, HanXRQChr08g0233201, HanXRQChr16g0509801, HanXRQChr13g0423311, HanXRQChr08g0234581, HanXRQChr14g0460651, HanXRQChr03g0080571, HanXRQChr14g0433171, HanXRQChr05g0132831, HanXRQChr02g0035031, HanXRQChr10g0293811, HanXRQChr10g0317531, HanXRQChr16g0526581, HanXRQChr11g0337261, HanXRQChr13g0409571, HanXRQChr03g0081481, HanXRQChr07g0198961, HanXRQChr14g0426921, HanXRQChr17g0546581, HanXRQChr17g0555531, HanXRQChr17g0565171

Identifier: 50
Child terms with annotated genes: Enzyme classification > EC_1 oxidoreductases (977); Enzyme classification > EC_2 transferases (1658); Enzyme classification > EC_3 hydrolases (378); Enzyme classification > EC_4 lyases (47); Enzyme classification > EC_5 isomerases (19); Enzyme classification > EC_6 ligases (15)
